Urea cycle in Hipposideros armiger

Class: Nitrogen metabolism. Proteins placed by automatic annotation (unreviewed entries).

Sub-pathway: L-citrulline from L-ornithine and carbamoyl phosphate
Step 1 of 1: ornithine carbamoyltransferase (EC 2.1.3.3). Genes: OTC (A0A8B7RTA7)
  carbamoyl phosphate + L-ornithine = L-citrulline + phosphate + H(+) [RHEA:19513]

Sub-pathway: (N(omega)-L-arginino)succinate from L-aspartate and L-citrulline
Step 1 of 1: argininosuccinate synthase (EC 6.3.4.5). Genes: ASS1 (A0A8B7R1H1)
  L-citrulline + L-aspartate + ATP = 2-(N(omega)-L-arginino)succinate + AMP + diphosphate + H(+) [RHEA:10932]

Sub-pathway: L-arginine and fumarate from (N(omega)-L-arginino)succinate
Step 1 of 1: argininosuccinate lyase (EC 4.3.2.1). Genes: ASL (A0A8B7QIL3)
  2-(N(omega)-L-arginino)succinate = fumarate + L-arginine [RHEA:24020]

Sub-pathway: L-ornithine and urea from L-arginine
Step 1 of 1: arginase (EC 3.5.3.1). Genes: ARG2 (A0A8B7R775), ARG1 (A0A8B7T4L0)
  L-arginine + H2O = urea + L-ornithine [RHEA:20569]
